MapMan bin: Coenzyme metabolism > thiamine pyrophosphate biosynthesis > thiazole biosynthesis > hydoxyethylthiazole kinase
Species: Triticum aestivum
Database: MapMan bin assignment (PLAZA 5.0)
Identifier: 7.2.2.2
Parent bin: Coenzyme metabolism > thiamine pyrophosphate biosynthesis > thiazole biosynthesis

Genes assigned to this bin (8):
- LOC123063340 (hydroxyethylthiazole kinase)
- LOC123063347 (hydroxyethylthiazole kinase)
- LOC123080553 (hydroxyethylthiazole kinase)
- LOC123080574 (hydroxyethylthiazole kinase)
- TraesCS3B03G1271000
- TraesCS3B03G1273000
- TraesCSU03G0222700
- TraesCSU03G0247400
